# Elp5
Organism: Rattus norvegicus (translated from human by orthology)
Identifier: B0BMU7

Regulation collected from pathway and interaction resources:
Myc (Myc proto-oncogene protein) activates Elp5 [SPIKE; PMID 17093053]
A0A8I5ZMQ8 induces transcription of Elp5 [DoRothEA-A, ORegAnno, PAZAR, DoRothEA confidence A; PMID 22951020]
Binding partners, no direction known: Atxn1 [HPRD, IntAct, Lit-BM-17, SPIKE; PMID 16713569, 32814053, 17145710]